Subunit: RAD23B
Organism: Homo sapiens

Predicted complexes listed under this subunit:
1. RAD23B, UBL7 [hu.MAP3]
2. RAD23B, TARDBP [hu.MAP2]
3. RAD23B, TARDBP, UBAP2 [hu.MAP2]
4. LCP1, SPR, CRK, RAD23B, NANS [Havugimana2012]
5. RABGAP1L, CORO1A, RAD23B, TJAP1, CORO6 [hu.MAP2]
6. CORO1A, RAD23B, TJAP1, RABGAP1L, CORO6 [hu.MAP2]